A KEGG organism pathway
Organism: Ottowia oryzae (Prokaryotes > Bacteria > Betaproteobacteria > Ottowia)
Derived from the reference map by orthology, which does not show that the pathway is active here.

Reaction sequence 1
Step 1: L-Glutamate => L-Glutamyl 5-phosphate. ATP + L-Glutamate <=> ADP + L-Glutamyl 5-phosphate (R00239, EC 2.7.2.11). Catalysed by glutamate 5-kinase: C6570_17290.
Step 2: L-Glutamyl 5-phosphate => L-Glutamate 5-semialdehyde. L-Glutamate 5-semialdehyde + Orthophosphate + NADP+ <=> L-Glutamyl 5-phosphate + NADPH + H+ (R03313, EC 1.2.1.41). Catalysed by glutamate-5-semialdehyde dehydrogenase: C6570_04770.
Step 3: L-Glutamate 5-semialdehyde <=> (S)-1-Pyrroline-5-carboxylate. L-Glutamate 5-semialdehyde <=> (S)-1-Pyrroline-5-carboxylate + H2O (R03314). Non-enzymatic.
Step 4: (S)-1-Pyrroline-5-carboxylate <=> L-Proline. L-Proline + NADP+ <=> (S)-1-Pyrroline-5-carboxylate + NADPH + H+ (R01251, EC 1.5.1.2). Catalysed by pyrroline-5-carboxylate reductase: C6570_05860.

Reaction sequence 2
Step 1: L-Proline => (S)-1-Pyrroline-5-carboxylate. L-Proline + Quinone <=> (S)-1-Pyrroline-5-carboxylate + Hydroquinone (R01253, EC 1.5.5.2). Catalysed by RHH-type transcriptional regulator, proline utilization regulon repressor / proline dehydrogenase / delta 1-pyrroline-5-carboxylate dehydrogenase: putA (C6570_03405).
Step 2: (S)-1-Pyrroline-5-carboxylate <=> L-Glutamate 5-semialdehyde. L-Glutamate 5-semialdehyde <=> (S)-1-Pyrroline-5-carboxylate + H2O (R03314). Non-enzymatic.
Step 3: L-Glutamate 5-semialdehyde => L-Glutamate. L-Glutamate 5-semialdehyde + NADP+ + H2O <=> L-Glutamate + NADPH + H+ (R13148, EC 1.2.1.88). Catalysed by RHH-type transcriptional regulator, proline utilization regulon repressor / proline dehydrogenase / delta 1-pyrroline-5-carboxylate dehydrogenase: putA.

Reaction sequence 3 (genes listed for only part of it)
Step 1: L-Arginine => Agmatine. L-Arginine <=> Agmatine + CO2 (R00566, EC 4.1.1.19). Catalysed by arginine decarboxylase: C6570_12255.
Step 2: Agmatine => Putrescine. Reaction R01157. No gene is listed for this step.
Step 3: New starting compound: S-Adenosyl-L-methionine => S-Adenosylmethioninamine. S-Adenosyl-L-methionine + H+ <=> S-Adenosylmethioninamine + CO2 (R00178, EC 4.1.1.50). Catalysed by S-adenosylmethionine decarboxylase: speD (C6570_02230).
Step 4: S-Adenosylmethioninamine + Putrescine => Spermidine. S-Adenosylmethioninamine + Putrescine <=> 5'-Methylthioadenosine + Spermidine (R01920, EC 2.5.1.16). Catalysed by spermidine synthase: C6570_03565.

Further reactions
* N4-Acetylaminobutanal => 4-Acetamidobutanoate. N4-Acetylaminobutanal + NAD+ + H2O <=> 4-Acetamidobutanoate + NADH + H+ (R05050, EC 1.2.1.3). Catalysed by aldehyde dehydrogenase (NAD+): C6570_08105, C6570_14440.
* (S)-1-Pyrroline-5-carboxylate <=> L-Proline. L-Proline + NAD+ <=> (S)-1-Pyrroline-5-carboxylate + NADH + H+ (R01248, EC 1.5.1.2). Catalysed by pyrroline-5-carboxylate reductase: C6570_05860.
* L-Arginine => L-Ornithine. L-Arginine + H2O <=> L-Ornithine + Urea (R00551, EC 3.5.3.1). Catalysed by arginase: rocF (C6570_03380).
* 4-Guanidinobutanamide => 4-Guanidinobutanoate. 4-Guanidinobutanamide + H2O <=> 4-Guanidinobutanoate + Ammonia (R03180, EC 3.5.1.4). Catalysed by amidase: C6570_00960, C6570_06250.
* 4-Aminobutyraldehyde => 4-Aminobutanoate. 4-Aminobutyraldehyde + NADP+ + H2O <=> 4-Aminobutanoate + NADPH + H+ (R01986, EC 1.2.1.3). Catalysed by aldehyde dehydrogenase (NAD+): C6570_08105, C6570_14440.
* 4-Aminobutyraldehyde => 4-Aminobutanoate. 4-Aminobutyraldehyde + NAD+ + H2O <=> 4-Aminobutanoate + NADH + H+ (R02549, EC 1.2.1.3). Catalysed by aldehyde dehydrogenase (NAD+): C6570_08105, C6570_14440.
* Creatinine <=> Creatine. Creatinine + H2O <=> Creatine (R01884, EC 3.5.2.10). Catalysed by creatinine amidohydrolase: C6570_02685, C6570_07040.
* Creatinine => N-Methylhydantoin. Creatinine + H2O <=> N-Methylhydantoin + Ammonia (R02922, EC 3.5.4.21). Catalysed by cytosine/creatinine deaminase: C6570_05155, C6570_07030.
* L-Glutamate 5-semialdehyde => L-Glutamate. L-Glutamate 5-semialdehyde + NAD+ + H2O <=> L-Glutamate + NADH + H+ (R00245, EC 1.2.1.88). Catalysed by RHH-type transcriptional regulator, proline utilization regulon repressor / proline dehydrogenase / delta 1-pyrroline-5-carboxylate dehydrogenase: putA.
* (S)-1-Pyrroline-5-carboxylate => L-Glutamate. (S)-1-Pyrroline-5-carboxylate + NAD+ + 2 H2O <=> L-Glutamate + NADH + H+ (R00707, EC 1.2.1.88). Catalysed by RHH-type transcriptional regulator, proline utilization regulon repressor / proline dehydrogenase / delta 1-pyrroline-5-carboxylate dehydrogenase: putA.
* L-Proline => Hydroxyproline. L-Proline + 2-Oxoglutarate + Oxygen <=> Hydroxyproline + Succinate + CO2 (R01252, EC 1.14.11.2). Catalysed by prolyl 4-hydroxylase: C6570_08320.
* L-1-Pyrroline-3-hydroxy-5-carboxylate => Hydroxyproline. Hydroxyproline + NAD+ <=> L-1-Pyrroline-3-hydroxy-5-carboxylate + NADH + H+ (R03291, EC 1.5.1.2). Catalysed by pyrroline-5-carboxylate reductase: C6570_05860.
* L-1-Pyrroline-3-hydroxy-5-carboxylate => Hydroxyproline. Hydroxyproline + NADP+ <=> L-1-Pyrroline-3-hydroxy-5-carboxylate + NADPH + H+ (R03293, EC 1.5.1.2). Catalysed by pyrroline-5-carboxylate reductase: C6570_05860.
* L-4-Hydroxyglutamate semialdehyde => L-erythro-4-Hydroxyglutamate. L-erythro-4-Hydroxyglutamate + NADH + H+ <=> L-4-Hydroxyglutamate semialdehyde + NAD+ + H2O (R05051, EC 1.2.1.88). Catalysed by RHH-type transcriptional regulator, proline utilization regulon repressor / proline dehydrogenase / delta 1-pyrroline-5-carboxylate dehydrogenase: putA.
* L-erythro-4-Hydroxyglutamate => (4R)-4-Hydroxy-2-oxoglutarate. D-Aspartate + (4R)-4-Hydroxy-2-oxoglutarate <=> Oxaloacetate + L-erythro-4-Hydroxyglutamate (R05053, EC 2.6.1.21). Catalysed by D-alanine transaminase: C6570_02320.
* L-1-Pyrroline-3-hydroxy-5-carboxylate => L-erythro-4-Hydroxyglutamate. L-1-Pyrroline-3-hydroxy-5-carboxylate + NAD+ + 2 H2O <=> L-erythro-4-Hydroxyglutamate + NADH + H+ (R04444, EC 1.2.1.88). Catalysed by RHH-type transcriptional regulator, proline utilization regulon repressor / proline dehydrogenase / delta 1-pyrroline-5-carboxylate dehydrogenase: putA.
* L-1-Pyrroline-3-hydroxy-5-carboxylate => L-erythro-4-Hydroxyglutamate. L-1-Pyrroline-3-hydroxy-5-carboxylate + NADP+ + 2 H2O <=> L-erythro-4-Hydroxyglutamate + NADPH + H+ (R04445, EC 1.2.1.88). Catalysed by RHH-type transcriptional regulator, proline utilization regulon repressor / proline dehydrogenase / delta 1-pyrroline-5-carboxylate dehydrogenase: putA.
* 1-Pyrroline-2-carboxylate => L-Proline. L-Proline + NAD+ <=> 1-Pyrroline-2-carboxylate + NADH + H+ (R01246, EC 1.5.1.1). Catalysed by 1-piperideine-2-carboxylate/1-pyrroline-2-carboxylate reductase [NAD(P)H]: C6570_17210.
* 1-Pyrroline-2-carboxylate => L-Proline. L-Proline + NADP+ <=> 1-Pyrroline-2-carboxylate + NADPH + H+ (R01249, EC 1.5.1.1). Catalysed by 1-piperideine-2-carboxylate/1-pyrroline-2-carboxylate reductase [NAD(P)H]: C6570_17210.

The pathway described above: Arginine and proline metabolism - Ottowia oryzae
KEGG pathway otk00330
Class: Metabolism > Amino acid metabolism

Modules complete in this genome
* Proline biosynthesis, glutamate => proline (M00015)
* Proline degradation, proline => glutamate (M00970)
